Pathway: Homologous recombination - Acholeplasma brassicae
KEGG pathway abra03440
Organism: Acholeplasma brassicae (Prokaryotes > Bacteria > Mycoplasmatota > Acholeplasma)
Projected from a reference pathway through KEGG orthologs, so not all of it need apply to this organism.
Class: Genetic Information Processing > Replication and repair

Genes
* ssb1 (BN85303170): Single-stranded DNA-binding protein [K03111]
* ssb2 (BN85307770): Single-stranded DNA-binding protein [K03111]
* recF (BN85300040): DNA replication and repair protein RecF [K03629]
* recO (BN85307150): Recombination repair protein O [K03584]
* recR (BN85316480): Recombination protein RecR [K06187]
* recA (BN85310150): Recombinase A [K03553]
* polA (BN85306400): DNA polymerase I [K02335; EC 2.7.7.7]
* ruvA (BN85308280): Holliday junction ATP-dependent DNA helicase RuvA [K03550]
* ruvB (BN85308290): Holliday junction ATP-dependent DNA helicase RuvB [K03551; EC 5.6.2.4]
* recG (BN85303530): ATP-dependent DNA helicase RecG [K03655; EC 5.6.2.4]
* recD (BN85312180): ATP-dependent exoDNAse (Exonuclease V), alpha subunit [K03581; EC 3.1.11.5]
* dnaE (BN85312810): DNA polymerase III alpha subunit [K02337; EC 2.7.7.7]
* polC (BN85305120): DNA polymerase III polC-type (PolIII) [K03763; EC 2.7.7.7]
* dnaN (BN85300020): DNA polymerase III, beta subunit [K02338; EC 2.7.7.7]
* dnaX (BN85316500): DNA polymerase III, gamma and tau subunit [K02343; EC 2.7.7.7]
* holA (BN85310190): DNA polymerase III, delta subunit [K02340; EC 2.7.7.7]
* holB (BN85302720): DNA polymerase III, delta prime subunit [K02341; EC 2.7.7.7]
* dnaQ (BN85310180): DNA polymerase III, epsilon subunit [K02342; EC 2.7.7.7]
* priA (BN85306140): DNA replication factor Y [K04066; EC 5.6.2.4]
